A KEGG organism pathway
Organism: Agromyces intestinalis (Prokaryotes > Bacteria > Actinomycetota > Agromyces)
Derived from the reference map by orthology, which does not show that the pathway is active here.
Only part of this genome's gene assignments is listed here.

## Reactions
- Succinate + Quinone => Fumarate + Hydroquinone. Quinone + Succinate <=> Hydroquinone + Fumarate (R02164, EC 1.3.5.1). Catalysed by succinate dehydrogenase flavoprotein subunit: FLP10_05305; succinate dehydrogenase cytochrome b subunit: sdhC (FLP10_03555).

## Other genes on the map
- cydB (FLP10_01115): cytochrome bd ubiquinol oxidase subunit II [K00426; EC 7.1.1.7]
- FLP10_13300: RNA degradosome polyphosphate kinase [K00937; EC 2.7.4.1]
- atpB (FLP10_02660): F-type H+-transporting ATPase subunit a [K02108]
- FLP10_02650: F0F1 ATP synthase subunit B [K02109]
- atpE (FLP10_02655): F-type H+-transporting ATPase subunit c [K02110]
- atpD (FLP10_02630): F-type H+/Na+-transporting ATPase subunit beta [K02112; EC 7.1.2.2, 7.2.2.1]
- FLP10_02625: F0F1 ATP synthase subunit epsilon [K02114]
- ctaD (FLP10_00310): cytochrome c oxidase subunit I [K02274; EC 7.1.1.9]
- coxB (FLP10_00315): cytochrome c oxidase subunit II [K02275; EC 7.1.1.9]
- FLP10_00295: cytochrome bc complex cytochrome b subunit [K03891; EC 7.1.1.8]

Name of this pathway: Oxidative phosphorylation - Agromyces intestinalis
KEGG pathway ail00190
Class: Metabolism > Energy metabolism

## Modules complete in this genome
- Succinate dehydrogenase, prokaryotes (M00149)
- Cytochrome bc1 complex respiratory unit (M00151)
- Cytochrome c oxidase, prokaryotes (M00155)
- F-type ATPase, prokaryotes and chloroplasts (M00157)
